Acetyl-CoA biosynthesis in Butyrivibrio fibrisolvens DSM 3071

Class: Metabolic intermediate biosynthesis. Proteins placed by automatic annotation (unreviewed entries).

Sub-pathway: acetyl-CoA from acetate
Step 1 of 2: acetate kinase (EC 2.7.2.1). Genes: ackA (SAMN02745229_00529, A0A1M5T9Y3)
  acetate + ATP = acetyl phosphate + ADP [RHEA:11352]
